D-glycero-D-manno-heptose 7-phosphate biosynthesis in Pontibacter akesuensis

Class: Carbohydrate biosynthesis. Proteins placed by automatic annotation (unreviewed entries).

Sub-pathway: D-glycero-alpha-D-manno-heptose 7-phosphate and D-glycero-beta-D-manno-heptose 7-phosphate from sedoheptulose 7-phosphate
Step 1 of 1: D-sedoheptulose-7-phosphate isomerase (EC 5.3.1.28). Genes: gmhA (SAMN04487941_2335, A0A1I7IN13)
  2 D-sedoheptulose 7-phosphate = D-glycero-alpha-D-manno-heptose 7-phosphate + D-glycero-beta-D-manno-heptose 7-phosphate [RHEA:27489]
